# C5-Branched dibasic acid metabolism - Skermanella rosea
KEGG pathway sroe00660
Organism: Skermanella rosea (Prokaryotes > Bacteria > Alphaproteobacteria > Skermanella)
Derived from the reference map by orthology, which does not show that the pathway is active here.
Class: Metabolism > Carbohydrate metabolism

Isoleucine biosynthesis, pyruvate => 2-oxobutanoate (module M00535, partly present)
(1) Pyruvate => (R)-2-Methylmalate. Reaction R07399. No gene is listed for this step.
(2) (R)-2-Methylmalate <=> 2-Methylmaleate. (R)-2-Methylmalate <=> 2-Methylmaleate + H2O (R03896, EC 4.2.1.35). Catalysed by 3-isopropylmalate/(R)-2-methylmalate dehydratase large subunit: leuC (JL101_003795); 3-isopropylmalate/(R)-2-methylmalate dehydratase small subunit: leuD (JL101_003800).
(3) 2-Methylmaleate <=> D-erythro-3-Methylmalate. 2-Methylmaleate + H2O <=> D-erythro-3-Methylmalate (R03898, EC 4.2.1.35). Catalysed by 3-isopropylmalate/(R)-2-methylmalate dehydratase large subunit: leuC; 3-isopropylmalate/(R)-2-methylmalate dehydratase small subunit: leuD.
(4) D-erythro-3-Methylmalate <=> 2-Oxobutanoate. 2-Oxobutanoate + CO2 + NADH + H+ <=> D-erythro-3-Methylmalate + NAD+ (R00994, EC 1.1.1.85). Catalysed by 3-isopropylmalate dehydrogenase: leuB (JL101_003805).

Further reactions
Pyruvate => (S)-2-Acetolactate. (S)-2-Acetolactate + CO2 <=> 2 Pyruvate (R00226, EC 2.2.1.6). Catalysed by acetolactate synthase I/II/III large subunit: JL101_003115, JL101_003760, JL101_014860; acetolactate synthase I/III small subunit: ilvN (JL101_003755).
Itaconate <=> Itaconyl-CoA. ATP + Itaconate + CoA <=> ADP + Orthophosphate + Itaconyl-CoA (R02404, EC 6.2.1.5). Catalysed by succinyl-CoA synthetase alpha subunit: sucD (JL101_001495), sucD (JL101_030485); succinyl-CoA synthetase beta subunit: sucC (JL101_001490), sucC (JL101_030480).
